Protoporphyrin-IX biosynthesis in Fonticella tunisiensis

Class: Porphyrin-containing compound metabolism. Proteins placed by automatic annotation (unreviewed entries).

Sub-pathway: 5-aminolevulinate from L-glutamyl-tRNA(Glu)
Step 1 of 2: glutamyl-tRNA reductase (EC 1.2.1.70). Genes: hemA (EDD71_1139, A0A4R7KM53)
  (S)-4-amino-5-oxopentanoate + tRNA(Glu) + NADP(+) = L-glutamyl-tRNA(Glu) + NADPH + H(+) [RHEA:12344]
Step 2 of 2: glutamate-1-semialdehyde 2,1-aminomutase (EC 5.4.3.8). Genes: hemL (EDD71_1134, A0A4R7KKU2)
  (S)-4-amino-5-oxopentanoate = 5-aminolevulinate [RHEA:14265]

Sub-pathway: coproporphyrinogen-III from 5-aminolevulinate
Step 1 of 4: porphobilinogen synthase (EC 4.2.1.24). Genes: EDD71_1135 (A0A4R7KNP1)
  2 5-aminolevulinate = porphobilinogen + 2 H2O + H(+) [RHEA:24064]
